Organism: Zea mays CML277
Source: MaizeGDB_E2P2_CML277 E2P2 pathway table (computationally predicted pathway/genome database)

Reactions in order:
1. S-adenosyl-L-methionine + a phosphatidylethanolamine => a phosphatidyl-N-methylethanolamine + S-adenosyl-L-homocysteine + H+ (EC 2.1.1.17)
   enzyme: phosphatidylethanolamine N-methyltransferase, encoded by Zm00024ab113560, Zm00024ab197940, Zm00024ab338420
2. S-adenosyl-L-methionine + a phosphatidyl-N-methylethanolamine => a phosphatidyl-N-dimethylethanolamine + H+ + S-adenosyl-L-homocysteine (EC 2.1.1.71)
   enzyme: phosphatidyl-N-methylethanolamine N-methyltransferase, encoded by Zm00024ab187620
3. S-adenosyl-L-methionine + a phosphatidyl-N-dimethylethanolamine => a phosphatidylcholine + S-adenosyl-L-homocysteine + H+ (EC 2.1.1.71)
   enzyme: phosphatidyl-N-methylethanolamine N-methyltransferase, encoded by Zm00024ab187620

Genes (4): Zm00024ab113560, Zm00024ab197940, Zm00024ab338420, Zm00024ab187620

Pathway name: phosphatidylcholine biosynthesis V

Identifier: PWY-6825
Pathway class: Phosphatidylcholine Biosynthesis
Linked pathways: a phosphatidylethanolamine -> phosphatidylserine and phosphatidylethanolamine biosynthesis I
Evidence in the reference record: computational
